Organism: Consotaella salsifontis. Proteins placed by automatic annotation (unreviewed entries).

Other members. Genes: SAMN05428963_104102 (A0A1T4PS71)

Pathway: UDP-alpha-D-xylose biosynthesis (nucleotide-sugar biosynthesis) in Consotaella salsifontis.
